Starch and sucrose metabolism - Brucella abortus 2308
KEGG pathway bmf00500
Organism: Brucella abortus 2308 (Prokaryotes > Bacteria > Alphaproteobacteria > Brucella)
Genes are placed on KEGG's reference pathway by orthology. The organism may not use every step.
Class: Metabolism > Carbohydrate metabolism

[Reactions]
- D-Glucose 1-phosphate => UDP-glucose. UTP + D-Glucose 1-phosphate <=> Diphosphate + UDP-glucose (R00289, EC 2.7.7.9). Catalysed by UTP--glucose-1-phosphate uridylyltransferase: galU (BAB2_0070).
- D-Glucose 1-phosphate <=> D-Glucose 6-phosphate (R08639, EC 5.4.2.2). Catalysed by phosphoglucomutase: pgm (BAB1_0055).
- D-Glucose => D-Glucose 6-phosphate. ATP + D-Glucose <=> ADP + D-Glucose 6-phosphate (R00299, EC 2.7.1.2). Catalysed by glucokinase: glk (BAB2_1010).
- D-Glucose 6-phosphate <=> D-Fructose 6-phosphate (R00771, EC 5.3.1.9). Catalysed by glucose-6-phosphate isomerase: BAB1_0316.
- D-Fructose => D-Fructose 6-phosphate. ATP + D-Fructose <=> ADP + D-Fructose 6-phosphate (R00760, EC 2.7.1.4). Catalysed by fructokinase: cscK (BAB1_0112).
